Lyases: carbon-nitrogen lyases (EC 4.3) in the metabolic network bigg_iYL1228 of Klebsiella pneumoniae subsp. pneumoniae (strain ATCC 700721 / MGH 78578)

- D-serine deaminase (SERD_D): D-serine => pyruvate + NH4(+) [cytoplasm]. Genes: KPN_04081. EC 4.3.1.18
- L-threonine deaminase (THRD_L): L-threonine => 2-oxobutanoate + NH4(+) [cytoplasm]. Genes: KPN_02295 or KPN_02330 or KPN_03140 or KPN_04271. EC 4.3.1.17, 4.3.1.19
- Dihydrodipicolinate synthase (DHDPS): pyruvate + L-aspartate 4-semialdehyde => H(+) + (S)-2,3-dihydrodipicolinate + 2 H2O [cytoplasm]. Genes: KPN78578_27610. EC 4.3.3.7
- Argininosuccinate lyase (ARGSL): H(+) + fumarate + L-arginine <=> Argininosuccinic acid [cytoplasm]. Genes: KPN78578_42040 or KPN78578_35500. EC 4.3.2.1
- L-serine deaminase (SERD_L): L-serine => pyruvate + NH4(+) [cytoplasm]. Genes: KPN_02330 and KPN_03140. EC 4.3.1.17
- 2,3-diaminopropionate amonnia lyase (DAPAL): 3-aminoalanine + H(+) + H2O => pyruvate + 2 NH4(+) [cytoplasm]. Genes: KPN_00963. EC 4.3.1.15
- Imidazole-glycerol-3-phosphate synthase (IG3PS): 5-[(5-phospho-1-deoxy-D-ribulos-1-ylimino)methylamino]-1-(5-phospho-beta-D-ribosyl)imidazole-4-carboxamide + L-glutamine => 5-amino-1-(5-phospho-beta-D-ribosyl)imidazole-4-carboxamide + D-erythro-1-(imidazol-4-yl)glycerol 3-phosphate + H(+) + L-glutamate [cytoplasm]. Genes: KPN_02479 and KPN78578_24380. EC 4.3.2.10
- Adenylosuccinate lyase (ADSL2r): 5-amino-1-(5-phospho-beta-D-ribosyl)imidazole-4-carboxamide + fumarate <=> (2S)-2-[5-amino-1-(5-phospho-beta-D-ribosyl)imidazole-4-carboxamido]succinate [cytoplasm]. Genes: KPN_01139. EC 4.3.2.2
- Adenylsuccinate lyase (ADSL1r): N6-(1,2-Dicarboxyethyl)-AMP <=> AMP + 4 H(+) + fumarate [cytoplasm]. Genes: KPN_01139. EC 4.3.2.2
- Histidase r (HISDr): L-histidine <=> urocanate + NH4(+) [cytoplasm]. Genes: KPN78578_07710. EC 4.3.1.3
- L-aspartase (ASPT): L-aspartate => NH4(+) + fumarate [cytoplasm]. Genes: KPN_04529. EC 4.3.1.1
- Ethanolamine ammonia-lyase (ETHAAL): ethanolamine => NH4(+) + acetaldehyde [cytoplasm]. Genes: KPN_02783 and KPN_02784. EC 4.3.1.7
